Pathway: Ribosome - Actinoalloteichus sp. GBA129-24
KEGG pathway acti03010
Organism: Actinoalloteichus sp. GBA129-24 (Prokaryotes > Bacteria > Actinomycetota > Actinoalloteichus)
Projected from a reference pathway through KEGG orthologs, so not all of it need apply to this organism.
Class: Genetic Information Processing > Translation

Genes
- UA75_r22060: 16S ribosomal RNA [K01977]
- UA75_r25730: 16S ribosomal RNA [K01977]
- UA75_r29230: 16S ribosomal RNA [K01977]
- UA75_r22055: 23S ribosomal RNA [K01980]
- UA75_r25725: 23S ribosomal RNA [K01980]
- UA75_r29225: 23S ribosomal RNA [K01980]
- UA75_r22050: 5S ribosomal RNA [K01985]
- UA75_r25720: 5S ribosomal RNA [K01985]
- UA75_r29220: 5S ribosomal RNA [K01985]
- UA75_10750: ribosomal protein S1 [K02945]
- UA75_08910: ribosomal protein S2 [K02967]
- UA75_03065: ribosomal protein S3 [K02982]
- UA75_03225: ribosomal protein S4 [K02986]
- UA75_03120: ribosomal protein S5 [K02988]
- UA75_30540: ribosomal protein S6 [K02990]
- UA75_03015: SSU ribosomal protein S7P [K02992]
- UA75_03105: ribosomal protein S8 [K02994]
- UA75_28565: SSU ribosomal protein S9P [K02996]
- UA75_03030: SSU ribosomal protein S10P [K02946]
- UA75_03220: SSU ribosomal protein S11P [K02948]
- UA75_03010: SSU ribosomal protein S12P [K02950]
- UA75_03215: SSU ribosomal protein S13P [K02952]
- UA75_03100: ribosomal protein S14 [K02954]
- UA75_21640: ribosomal protein S14 [K02954]
- UA75_09360: ribosomal protein S15 [K02956]
- UA75_08795: ribosomal protein S16 [K02959]
- UA75_03080: SSU ribosomal protein S17P [K02961]
- UA75_21645: ribosomal protein S18 [K02963]
- UA75_30550: ribosomal protein S18 [K02963]
- UA75_03055: ribosomal protein S19 [K02965]
- UA75_08280: ribosomal protein S20 [K02968]
- UA75_02930: LSU ribosomal protein L1P [K02863]
- UA75_03050: ribosomal protein L2 [K02886]
- UA75_03035: LSU ribosomal protein L3P [K02906]
- UA75_03040: 50S ribosomal protein L4 [K02926]
- UA75_03095: ribosomal protein L5 [K02931]
- UA75_03110: ribosomal protein L6 [K02933]
- UA75_30555: ribosomal protein L9 [K02939]
- UA75_02940: ribosomal protein L10 [K02864]
- UA75_11245: ribosomal protein L11 [K02867]
- UA75_02945: ribosomal protein L7/L12 [K02935]
- UA75_28570: ribosomal protein L13 [K02871]
- UA75_03085: LSU ribosomal protein L14P [K02874]
- UA75_03130: ribosomal protein L15 [K02876]
- UA75_03070: ribosomal protein L16 [K02878]
- UA75_03235: ribosomal protein L17 [K02879]
- UA75_03115: ribosomal protein L18 [K02881]
- UA75_08815: ribosomal protein L19 [K02884]
- UA75_22160: ribosomal protein L20 [K02887]
- UA75_08185: ribosomal protein L21 [K02888]
- UA75_03060: ribosomal protein L22 [K02890]
- UA75_03045: ribosomal protein L23 [K02892]
- UA75_03090: ribosomal protein L24 [K02895]
- UA75_03720: ribosomal protein L25, Ctc-form [K02897]
- UA75_08190: LSU ribosomal protein L27P [K02899]
- UA75_21630: ribosomal protein L28 [K02902]
- UA75_26285: ribosomal protein L28 [K02902]
- UA75_03075: ribosomal protein L29 [K02904]
- UA75_03125: ribosomal protein L30 [K02907]
- UA75_06990: ribosomal protein L31 [K02909]
- UA75_21620: ribosomal protein L31 [K02909]
- UA75_21615: ribosomal protein L32 [K02911]
- UA75_26175: ribosomal protein L32 [K02911]
- UA75_02895: ribosomal protein L33 [K02913]
- UA75_21635: ribosomal protein L33 [K02913]
- UA75_30855: Ribosomal protein L34 [K02914]
- UA75_22165: ribosomal protein L35 [K02916]
